Organism: Hordeum vulgare
Source: MapMan bin assignment (PLAZA 5.0)

Genes assigned to this bin (1):
- Horvu_MOREX_3H01G086000

MapMan bin: Lipid metabolism > phytosterol biosynthesis > plant sterol pathway > sterol delta8-delta7 isomerase
Identifier: 5.5.1.4
Parent bin: Lipid metabolism > phytosterol biosynthesis > plant sterol pathway
